Ubiquinone biosynthesis in SAR92 clade bacterium H455

Genome GCA_024802545.1 (Gammaproteobacteria); 8 of 9 orthologous groups present.

- UbiC, Chorismate lyase (COG3161; EC 4.1.3.40): NYF23_00880 (UVW35176.1, 197 aa)
  chorismate = 4-hydroxybenzoate + pyruvate
- UbiA, 4-hydroxybenzoate polyprenyltransferase (COG0382; EC 2.5.1.39): NYF23_00875 (UVW35175.1, 288 aa)
  an all-trans-polyprenyl diphosphate + 4-hydroxybenzoate = a 4-hydroxy-3-(all-trans-polyprenyl)benzoate + diphosphate
- UbiD, 3-polyprenyl-4-hydroxybenzoate decarboxylase catalytic subunit (COG0043; EC 4.1.1.98): NYF23_00390 (UVW35080.1, 496 aa)
  a 4-hydroxy-3-(all-trans-polyprenyl)benzoate + H(+) = a 2-(all-trans-polyprenyl)phenol + CO2
- UbiX, 3-polyprenyl-4-hydroxybenzoate decarboxylase partner subunit (COG0163; EC 2.5.1.129): NYF23_06170 (UVW36190.1, 188 aa)
  dimethylallyl phosphate + FMNH2 = prenylated FMNH2 + phosphate
- UbiH, 2-polyprenyl-6-methoxyphenol hydroxylase (COG0654; EC 1.14.13.240): NYF23_00065 (UVW35017.1, 404 aa), NYF23_00070 (UVW35018.1, 422 aa), NYF23_05605 (UVW36086.1, 780 aa)
  a 2-(all-trans-polyprenyl)phenol + NADPH + O2 + H(+) = a 3-(all-trans-polyprenyl)benzene-1,2-diol + NADP(+) + H2O
- AarF, Probable protein kinase of UbiI (COG0661): NYF23_06570 (UVW36265.1, 541 aa)
- UbiG, 2-polyprenyl-6-hydroxyphenol methylase (COG2227; EC 2.1.1.222): NYF23_01245 (UVW35246.1, 334 aa), NYF23_07710 (UVW33926.1, 260 aa), NYF23_07835 (UVW33948.1, 214 aa), NYF23_10835 (UVW34501.1, 243 aa)
  a 3-(all-trans-polyprenyl)benzene-1,2-diol + S-adenosyl-L-methionine = a 2-methoxy-6-(all-trans-polyprenyl)phenol + S-adenosyl-L-homocysteine + H(+)
- COQ7, Demethoxyubiquinone hydroxylase (COG2941; EC 1.14.99.60): NYF23_00200 (UVW35042.1, 216 aa)
  a 5-methoxy-2-methyl-3-(all-trans-polyprenyl)benzene-1,4-diol + AH2 + O2 = a 3-demethylubiquinol + A + H2O
Not found in this genome: COQ4 (COG5031)
